Lipid A biosynthesis in Dinoroseobacter shibae DFL 12 DSM 16493

Genome GCF_000018145.1 (Alphaproteobacteria); 9 of 9 orthologous groups present.

- LpxA, Acyl-[acyl carrier protein]--UDP-N-acetylglucosamine O-acyltransferase (COG1043; EC 2.3.1.129): DSHI_RS07650 (WP_012178174.1, 266 aa)
- LpxC, UDP-3-O-acyl-N-acetylglucosamine deacetylase (COG0774; EC 3.5.1.108): DSHI_RS12290 (WP_012179080.1, 306 aa)
- LpxD, UDP-3-O-[3-hydroxymyristoyl] glucosamine N-acyltransferase (COG1044; EC 2.3.1.191): DSHI_RS03615 (WP_012177384.1, 222 aa), DSHI_RS08230 (WP_012178290.1, 363 aa)
- LpxB, Lipid A disaccharide synthetase (COG0763; EC 2.4.1.182): DSHI_RS07660 (WP_012178176.1, 380 aa)
- LpxK, Tetraacyldisaccharide-1-P 4'-kinase (Lipid A 4'-kinase) (COG1663; EC 2.7.1.130): DSHI_RS00150 (WP_012176713.1, 337 aa)
- KdsA, 3-deoxy-D-manno-octulosonic acid (KDO) 8-phosphate synthase (COG2877; EC 2.5.1.55): DSHI_RS02965 (WP_012177261.1, 277 aa)
- KdsB, CMP-2-keto-3-deoxyoctulosonic acid synthetase (COG1212; EC 2.7.7.38): DSHI_RS18090 (WP_012180231.1, 266 aa)
- KdtA, 3-deoxy-D-manno-octulosonic-acid transferase (COG1519; EC 2.4.99.12;EC 2.4.99.13): DSHI_RS00155 (WP_012176714.1, 438 aa)
- LpxP, Palmitoleoyl-ACP: Kdo2-lipid-IV acyltransferase (COG1560; EC 2.3.1.242): DSHI_RS00385 (WP_012176761.1, 293 aa), DSHI_RS16590 (WP_012179933.1, 315 aa)
